Fatty acid degradation - Anoxybacillus gonensis
KEGG pathway agn00071
Organism: Anoxybacillus gonensis (Prokaryotes > Bacteria > Bacilli > Anoxybacillus)
The steps and any description are KEGG's general ones. This genome's genes are matched to them by orthology.
Only part of this genome's gene assignments is listed here.
Class: Metabolism > Lipid metabolism

beta-Oxidation (module M00087, complete in this genome):
(1) Palmitoyl-CoA => trans-Hexadec-2-enoyl-CoA. Palmitoyl-CoA + FAD <=> trans-Hexadec-2-enoyl-CoA + FADH2 (R01279, EC 1.3.8.7). Catalysed by acyl-CoA dehydrogenase: AFK25_06815.
(2) trans-Hexadec-2-enoyl-CoA <=> (S)-3-Hydroxyhexadecanoyl-CoA. (S)-3-Hydroxyhexadecanoyl-CoA <=> trans-Hexadec-2-enoyl-CoA + H2O (R04738, EC 4.2.1.17). Catalysed by enoyl-CoA hydratase: AFK25_11320.
(3) (S)-3-Hydroxyhexadecanoyl-CoA <=> 3-Oxopalmitoyl-CoA. (S)-3-Hydroxyhexadecanoyl-CoA + NAD+ <=> 3-Oxopalmitoyl-CoA + NADH + H+ (R04737, EC 1.1.1.35). Catalysed by 3-hydroxyacyl-CoA dehydrogenase: AFK25_12810.
(4) 3-Oxopalmitoyl-CoA <=> Tetradecanoyl-CoA + Acetyl-CoA. Tetradecanoyl-CoA + Acetyl-CoA <=> CoA + 3-Oxopalmitoyl-CoA (R03991, EC 2.3.1.16). Catalysed by acetyl-CoA acyltransferase: AFK25_06835, AFK25_12805.
(5) Tetradecanoyl-CoA => trans-Tetradec-2-enoyl-CoA. Tetradecanoyl-CoA + FAD <=> trans-Tetradec-2-enoyl-CoA + FADH2 (R03990, EC 1.3.8.7). Catalysed by acyl-CoA dehydrogenase: AFK25_06815.
(6) trans-Tetradec-2-enoyl-CoA <=> (S)-3-Hydroxytetradecanoyl-CoA. (S)-3-Hydroxytetradecanoyl-CoA <=> trans-Tetradec-2-enoyl-CoA + H2O (R04740, EC 4.2.1.17). Catalysed by enoyl-CoA hydratase: AFK25_11320.
(7) (S)-3-Hydroxytetradecanoyl-CoA <=> 3-Oxotetradecanoyl-CoA. (S)-3-Hydroxytetradecanoyl-CoA + NAD+ <=> 3-Oxotetradecanoyl-CoA + NADH (R04739, EC 1.1.1.35). Catalysed by 3-hydroxyacyl-CoA dehydrogenase: AFK25_12810.
(8) 3-Oxotetradecanoyl-CoA <=> Lauroyl-CoA + Acetyl-CoA. Lauroyl-CoA + Acetyl-CoA <=> CoA + 3-Oxotetradecanoyl-CoA (R03858, EC 2.3.1.16). Catalysed by acetyl-CoA acyltransferase: AFK25_06835, AFK25_12805.
(9) Lauroyl-CoA => 2-trans-Dodecenoyl-CoA. Lauroyl-CoA + FAD <=> 2-trans-Dodecenoyl-CoA + FADH2 (R03857, EC 1.3.8.7). Catalysed by acyl-CoA dehydrogenase: AFK25_06815.
(10) 2-trans-Dodecenoyl-CoA <=> (S)-3-Hydroxydodecanoyl-CoA. (S)-3-Hydroxydodecanoyl-CoA <=> 2-trans-Dodecenoyl-CoA + H2O (R04170, EC 4.2.1.17). Catalysed by enoyl-CoA hydratase: AFK25_11320.
(11) (S)-3-Hydroxydodecanoyl-CoA <=> 3-Oxododecanoyl-CoA. (S)-3-Hydroxydodecanoyl-CoA + NAD+ <=> 3-Oxododecanoyl-CoA + NADH + H+ (R04741, EC 1.1.1.35). Catalysed by 3-hydroxyacyl-CoA dehydrogenase: AFK25_12810.
(12) 3-Oxododecanoyl-CoA <=> Decanoyl-CoA + Acetyl-CoA. Decanoyl-CoA + Acetyl-CoA <=> CoA + 3-Oxododecanoyl-CoA (R04742, EC 2.3.1.16). Catalysed by acetyl-CoA acyltransferase: AFK25_06835, AFK25_12805.
(13) Decanoyl-CoA => trans-Dec-2-enoyl-CoA. Decanoyl-CoA + FAD <=> trans-Dec-2-enoyl-CoA + FADH2 (R04754, EC 1.3.8.7). Catalysed by acyl-CoA dehydrogenase: AFK25_06815.
(14) trans-Dec-2-enoyl-CoA <=> (S)-Hydroxydecanoyl-CoA. (S)-Hydroxydecanoyl-CoA <=> trans-Dec-2-enoyl-CoA + H2O (R04744, EC 4.2.1.17). Catalysed by enoyl-CoA hydratase: AFK25_11320.
(15) (S)-Hydroxydecanoyl-CoA <=> 3-Oxodecanoyl-CoA. (S)-Hydroxydecanoyl-CoA + NAD+ <=> 3-Oxodecanoyl-CoA + NADH + H+ (R04743, EC 1.1.1.35). Catalysed by 3-hydroxyacyl-CoA dehydrogenase: AFK25_12810.
(16) 3-Oxodecanoyl-CoA <=> Octanoyl-CoA + Acetyl-CoA. Octanoyl-CoA + Acetyl-CoA <=> CoA + 3-Oxodecanoyl-CoA (R03778, EC 2.3.1.16). Catalysed by acetyl-CoA acyltransferase: AFK25_06835, AFK25_12805.
(17) Octanoyl-CoA => trans-Oct-2-enoyl-CoA. Octanoyl-CoA + FAD <=> trans-Oct-2-enoyl-CoA + FADH2 (R03777, EC 1.3.8.7). Catalysed by acyl-CoA dehydrogenase: AFK25_06815.
(18) trans-Oct-2-enoyl-CoA <=> (S)-3-Hydroxyoctanoyl-CoA. (S)-3-Hydroxyoctanoyl-CoA <=> trans-Oct-2-enoyl-CoA + H2O (R04746, EC 4.2.1.17). Catalysed by enoyl-CoA hydratase: AFK25_11320.
(19) (S)-3-Hydroxyoctanoyl-CoA <=> 3-Oxooctanoyl-CoA. (S)-3-Hydroxyoctanoyl-CoA + NAD+ <=> 3-Oxooctanoyl-CoA + NADH + H+ (R04745, EC 1.1.1.35). Catalysed by 3-hydroxyacyl-CoA dehydrogenase: AFK25_12810.
(20) 3-Oxooctanoyl-CoA <=> Hexanoyl-CoA + Acetyl-CoA. Hexanoyl-CoA + Acetyl-CoA <=> CoA + 3-Oxooctanoyl-CoA (R04747, EC 2.3.1.16). Catalysed by acetyl-CoA acyltransferase: AFK25_06835, AFK25_12805.
(21) Hexanoyl-CoA => trans-Hex-2-enoyl-CoA. Hexanoyl-CoA + FAD <=> trans-Hex-2-enoyl-CoA + FADH2 (R04751, EC 1.3.8.1, 1.3.8.7). Catalysed by butyryl-CoA dehydrogenase: AFK25_14005; acyl-CoA dehydrogenase: AFK25_06815.
(22) trans-Hex-2-enoyl-CoA <=> (S)-Hydroxyhexanoyl-CoA. Reaction R04749.
(23) (S)-Hydroxyhexanoyl-CoA <=> 3-Oxohexanoyl-CoA. (S)-Hydroxyhexanoyl-CoA + NAD+ <=> 3-Oxohexanoyl-CoA + NADH + H+ (R04748, EC 1.1.1.35). Catalysed by 3-hydroxyacyl-CoA dehydrogenase: AFK25_12810.
(24) 3-Oxohexanoyl-CoA <=> Butanoyl-CoA + Acetyl-CoA. Acetyl-CoA + Butanoyl-CoA <=> CoA + 3-Oxohexanoyl-CoA (R01177, EC 2.3.1.16, 2.3.1.9). Catalysed by acetyl-CoA C-acetyltransferase: AFK25_14020; acetyl-CoA acyltransferase: AFK25_06835, AFK25_12805.
(25) Butanoyl-CoA => Crotonoyl-CoA. Butanoyl-CoA + FAD <=> FADH2 + Crotonoyl-CoA (R01175, EC 1.3.8.1, 1.3.8.7). Catalysed by butyryl-CoA dehydrogenase: AFK25_14005; acyl-CoA dehydrogenase: AFK25_06815.
(26) Crotonoyl-CoA <=> (S)-3-Hydroxybutanoyl-CoA. (S)-3-Hydroxybutanoyl-CoA <=> Crotonoyl-CoA + H2O (R03026, EC 4.2.1.17). Catalysed by enoyl-CoA hydratase: AFK25_11320.
(27) (S)-3-Hydroxybutanoyl-CoA <=> Acetoacetyl-CoA. (S)-3-Hydroxybutanoyl-CoA + NAD+ <=> Acetoacetyl-CoA + NADH + H+ (R01975, EC 1.1.1.35). Catalysed by 3-hydroxyacyl-CoA dehydrogenase: AFK25_12810.
(28) Acetoacetyl-CoA <=> Acetyl-CoA. 2 Acetyl-CoA <=> CoA + Acetoacetyl-CoA (R00238, EC 2.3.1.16, 2.3.1.9). Catalysed by acetyl-CoA C-acetyltransferase: AFK25_14020; acetyl-CoA acyltransferase: AFK25_06835, AFK25_12805.

Further reactions:
  Hexadecanoic acid <=> Palmitoyl-CoA. ATP + Hexadecanoic acid + CoA <=> AMP + Palmitoyl-CoA + Diphosphate (R01280, EC 6.2.1.3). Catalysed by long-chain-fatty-acid---CoA ligase: AFK25_02965, AFK25_11330, AFK25_11785.
  Primary alcohol <=> Aldehyde. Primary alcohol + NAD+ <=> Aldehyde + NADH + H+ (R00623, EC 1.1.1.1). Catalysed by acetaldehyde dehydrogenase / alcohol dehydrogenase: AFK25_14395; alcohol dehydrogenase, propanol-preferring: AFK25_01850.
  Aldehyde <=> Fatty acid. Aldehyde + NAD+ + H2O <=> Fatty acid + NADH + H+ (R00631, EC 1.2.1.3). Catalysed by aldehyde dehydrogenase (NAD+): AFK25_01430.

Modules complete in this genome:
  beta-Oxidation, acyl-CoA synthesis (M00086)
  beta-Oxidation (M00087)
